Pathway: Arginine and proline metabolism - Carettochelys insculpta (pitted-shelled turtle)
KEGG pathway ciz00330
Organism: Carettochelys insculpta (pitted-shelled turtle) (Eukaryotes > Animals > Reptiles > Testudines)
Genes are placed on KEGG's reference pathway by orthology. The organism may not use every step.
Only part of this genome's gene assignments is listed here.
Class: Metabolism > Amino acid metabolism

Proline metabolism (module M00972, complete in this genome):
(1) L-Ornithine <=> L-Glutamate 5-semialdehyde. L-Ornithine + 2-Oxoglutarate <=> L-Glutamate 5-semialdehyde + L-Glutamate (R00667, EC 2.6.1.13). Catalysed by ornithine--oxo-acid transaminase: OAT (142016191).
(2) L-Glutamate 5-semialdehyde <=> (S)-1-Pyrroline-5-carboxylate. L-Glutamate 5-semialdehyde <=> (S)-1-Pyrroline-5-carboxylate + H2O (R03314). Non-enzymatic.
(3) (S)-1-Pyrroline-5-carboxylate <=> L-Proline. L-Proline + NAD+ <=> (S)-1-Pyrroline-5-carboxylate + NADH + H+ (R01248, EC 1.5.1.2). Catalysed by pyrroline-5-carboxylate reductase: PYCR3 (142009077), PYCR1 (142023559). Alternatively: L-Proline + NADP+ <=> (S)-1-Pyrroline-5-carboxylate + NADPH + H+ (R01251, EC 1.5.1.2). Catalysed by pyrroline-5-carboxylate reductase: PYCR3, PYCR1.
(4) L-Proline => (S)-1-Pyrroline-5-carboxylate. L-Proline + Quinone <=> (S)-1-Pyrroline-5-carboxylate + Hydroquinone (R01253, EC 1.5.5.2). Catalysed by proline dehydrogenase: PRODH (142022447).

Creatine pathway (module M00047, complete in this genome):
(1) L-Arginine <=> Guanidinoacetate. L-Arginine + Glycine <=> L-Ornithine + Guanidinoacetate (R00565, EC 2.1.4.1). Catalysed by glycine amidinotransferase: GATM (142019586).
(2) Guanidinoacetate => Creatine. S-Adenosyl-L-methionine + Guanidinoacetate <=> S-Adenosyl-L-homocysteine + Creatine (R01883, EC 2.1.1.2). Catalysed by guanidinoacetate N-methyltransferase: GAMT (142002204).
(3) Creatine => Phosphocreatine. ATP + Creatine <=> ADP + Phosphocreatine (R01881, EC 2.7.3.2). Catalysed by creatine kinase: CKMT2 (142013674), CKB (142014224), CKMT1A (142019541); creatine kinase M-type: CKM (142024438).
(4) Phosphocreatine => Creatinine. Phosphocreatine <=> Creatinine + Orthophosphate (R07420). Non-enzymatic.

Proline biosynthesis, glutamate => proline (module M00015, complete in this genome):
(1) L-Glutamate => L-Glutamyl 5-phosphate. ATP + L-Glutamate <=> ADP + L-Glutamyl 5-phosphate (R00239, EC 2.7.2.11). Catalysed by delta-1-pyrroline-5-carboxylate synthetase: ALDH18A1 (142015662).
(2) L-Glutamyl 5-phosphate => L-Glutamate 5-semialdehyde. L-Glutamate 5-semialdehyde + Orthophosphate + NADP+ <=> L-Glutamyl 5-phosphate + NADPH + H+ (R03313, EC 1.2.1.41). Catalysed by delta-1-pyrroline-5-carboxylate synthetase: ALDH18A1.
(3) L-Glutamate 5-semialdehyde <=> (S)-1-Pyrroline-5-carboxylate. L-Glutamate 5-semialdehyde <=> (S)-1-Pyrroline-5-carboxylate + H2O (R03314). Non-enzymatic.
(4) (S)-1-Pyrroline-5-carboxylate <=> L-Proline. Reaction R01251 (PYCR3, PYCR1), as in step 3 of module M00972.

Polyamine biosynthesis, arginine => ornithine => putrescine (module M00134, complete in this genome):
(1) L-Arginine => L-Ornithine. L-Arginine + H2O <=> L-Ornithine + Urea (R00551, EC 3.5.3.1). Catalysed by arginase: ARG1 (142011321), ARG2 (142014539).
(2) L-Ornithine => Putrescine. L-Ornithine <=> Putrescine + CO2 (R00670, EC 4.1.1.17). Catalysed by ornithine decarboxylase: AZIN2 (142001148), ODC1 (142011558).

GABA biosynthesis, eukaryotes, putrescine => GABA (module M00135, complete in this genome):
(1) Putrescine => N-Acetylputrescine. Reaction R01156.
(2) N-Acetylputrescine => N4-Acetylaminobutanal. N-Acetylputrescine + H2O + Oxygen <=> N4-Acetylaminobutanal + Ammonia + Hydrogen peroxide (R04025, EC 1.4.3.4). Catalysed by monoamine oxidase: 142006889, 142013576.
(3) N4-Acetylaminobutanal => 4-Acetamidobutanoate. N4-Acetylaminobutanal + NAD+ + H2O <=> 4-Acetamidobutanoate + NADH + H+ (R05050, EC 1.2.1.3). Catalysed by aldehyde dehydrogenase (NAD+): ALDH2 (142022438), 142023023, ALDH16A1 (142025310); aldehyde dehydrogenase family 9 member A1: ALDH9A1 (142017851); aldehyde dehydrogenase family 7 member A1: ALDH7A1 (142013527).
(4) 4-Acetamidobutanoate => 4-Aminobutanoate. Reaction R01987.

Polyamine biosynthesis, arginine => agmatine => putrescine => spermidine (module M00133, partly present):
(1) L-Arginine => Agmatine. Reaction R00566.
(2) Agmatine => Putrescine. Reaction R01157.
(3) New starting compound: S-Adenosyl-L-methionine => S-Adenosylmethioninamine. S-Adenosyl-L-methionine + H+ <=> S-Adenosylmethioninamine + CO2 (R00178, EC 4.1.1.50). Catalysed by S-adenosylmethionine decarboxylase: AMD1 (142011382).
(4) S-Adenosylmethioninamine + Putrescine => Spermidine. S-Adenosylmethioninamine + Putrescine <=> 5'-Methylthioadenosine + Spermidine (R01920, EC 2.5.1.16). Catalysed by spermidine synthase: SRM (142025629).

Further reactions:
  L-Glutamate 5-semialdehyde => L-Glutamate. L-Glutamate 5-semialdehyde + NADP+ + H2O <=> L-Glutamate + NADPH + H+ (R13148, EC 1.2.1.88). Catalysed by 1-pyrroline-5-carboxylate dehydrogenase: ALDH4A1 (142000967).
  L-Arginine => N(omega)-Hydroxyarginine. L-Arginine + Oxygen + NADPH + H+ <=> N(omega)-Hydroxyarginine + NADP+ + H2O (R00558, EC 1.14.13.39). Catalysed by nitric-oxide synthase, brain: NOS1 (142022458); nitric-oxide synthase, inducible: NOS2 (142022973); nitric-oxide synthase, endothelial: NOS3 (142008227).
  N(omega)-Hydroxyarginine => Nitric oxide. NADPH + 2 N(omega)-Hydroxyarginine + 2 Oxygen + H+ <=> NADP+ + 2 Nitric oxide + 2 L-Citrulline + 2 H2O (R00111, EC 1.14.13.39). Catalysed by nitric-oxide synthase, brain: NOS1; nitric-oxide synthase, inducible: NOS2; nitric-oxide synthase, endothelial: NOS3.
  4-Guanidinobutanoate <=> 4-Aminobutanoate. 4-Guanidinobutanoate + H2O <=> 4-Aminobutanoate + Urea (R01990, EC 3.5.3.7). Catalysed by taurocyamine/4-guanidinobutanoate/3-guanidinopropanoate hydrolase: 142001044, 142025622.
  4-Aminobutanoate => 4-Guanidinobutanoate. L-Arginine + 4-Aminobutanoate <=> L-Ornithine + 4-Guanidinobutanoate (R01989, EC 2.1.4.1). Catalysed by glycine amidinotransferase: GATM.
  4-Aminobutanoate <=> Homocarnosine. ATP + L-Histidine + 4-Aminobutanoate <=> ADP + Orthophosphate + Homocarnosine (R01991, EC 6.3.2.11). Catalysed by carnosine synthase: CARNS1 (142014856).
  4-Aminobutanoate => Homocarnosine. Homocarnosine + H2O <=> 4-Aminobutanoate + L-Histidine (R01992, EC 3.4.13.18, 3.4.13.20). Catalysed by beta-Ala-His dipeptidase: CNDP1 (142008629); cytosolic nonspecific dipeptidase: CNDP2 (142008628).
  Putrescine => 4-Aminobutyraldehyde. Putrescine + Oxygen + H2O <=> 4-Aminobutyraldehyde + Ammonia + Hydrogen peroxide (R01151, EC 1.4.3.22). Catalysed by diamine oxidase: AOC1 (142008360).
  4-Aminobutyraldehyde => 4-Aminobutanoate. 4-Aminobutyraldehyde + NADP+ + H2O <=> 4-Aminobutanoate + NADPH + H+ (R01986, EC 1.2.1.3). Catalysed by aldehyde dehydrogenase (NAD+): ALDH2, 142023023, ALDH16A1; aldehyde dehydrogenase family 9 member A1: ALDH9A1; aldehyde dehydrogenase family 7 member A1: ALDH7A1.
  4-Aminobutyraldehyde => 4-Aminobutanoate. 4-Aminobutyraldehyde + NAD+ + H2O <=> 4-Aminobutanoate + NADH + H+ (R02549, EC 1.2.1.3). Catalysed by aldehyde dehydrogenase (NAD+): ALDH2, 142023023, ALDH16A1; aldehyde dehydrogenase family 9 member A1: ALDH9A1; aldehyde dehydrogenase family 7 member A1: ALDH7A1.
  Putrescine => N-Acetylputrescine. Acetyl-CoA + Putrescine <=> CoA + N-Acetylputrescine (R01154, EC 2.3.1.57). Catalysed by diamine N-acetyltransferase: 142005665, 142005730, SAT1 (142006866), SATL1 (142020203).
  S-Adenosylmethioninamine + Spermidine => Spermine. S-Adenosylmethioninamine + Spermidine <=> 5'-Methylthioadenosine + Spermine (R02869, EC 2.5.1.22). Catalysed by spermine synthase: SMS (142013161).
  Spermine => Spermidine. Spermine + Oxygen + H2O <=> Spermidine + 3-Aminopropanal + Hydrogen peroxide (R09076, EC 1.5.3.16). Catalysed by spermine oxidase: SMOX (142012322).
  L-Glutamate 5-semialdehyde => L-Glutamate. L-Glutamate 5-semialdehyde + NAD+ + H2O <=> L-Glutamate + NADH + H+ (R00245, EC 1.2.1.88). Catalysed by 1-pyrroline-5-carboxylate dehydrogenase: ALDH4A1.
  (S)-1-Pyrroline-5-carboxylate => L-Glutamate. (S)-1-Pyrroline-5-carboxylate + NAD+ + 2 H2O <=> L-Glutamate + NADH + H+ (R00707, EC 1.2.1.88). Catalysed by 1-pyrroline-5-carboxylate dehydrogenase: ALDH4A1.
  L-Proline => Hydroxyproline. L-Proline + 2-Oxoglutarate + Oxygen <=> Hydroxyproline + Succinate + CO2 (R01252, EC 1.14.11.2). Catalysed by prolyl 4-hydroxylase: P4HA3 (142003762), P4HA1 (142016112), P4HA2 (142021181).
  Hydroxyproline => L-1-Pyrroline-3-hydroxy-5-carboxylate. Hydroxyproline + Quinone <=> L-1-Pyrroline-3-hydroxy-5-carboxylate + Hydroquinone (R03295, EC 1.5.5.3). Catalysed by hydroxyproline dehydrogenase: PRODH2 (142015077).
  L-1-Pyrroline-3-hydroxy-5-carboxylate => Hydroxyproline. Hydroxyproline + NAD+ <=> L-1-Pyrroline-3-hydroxy-5-carboxylate + NADH + H+ (R03291, EC 1.5.1.2). Catalysed by pyrroline-5-carboxylate reductase: PYCR3, PYCR1.
  L-1-Pyrroline-3-hydroxy-5-carboxylate => Hydroxyproline. Hydroxyproline + NADP+ <=> L-1-Pyrroline-3-hydroxy-5-carboxylate + NADPH + H+ (R03293, EC 1.5.1.2). Catalysed by pyrroline-5-carboxylate reductase: PYCR3, PYCR1.
  L-4-Hydroxyglutamate semialdehyde => L-erythro-4-Hydroxyglutamate. L-erythro-4-Hydroxyglutamate + NADH + H+ <=> L-4-Hydroxyglutamate semialdehyde + NAD+ + H2O (R05051, EC 1.2.1.88). Catalysed by 1-pyrroline-5-carboxylate dehydrogenase: ALDH4A1.
  L-erythro-4-Hydroxyglutamate => (4R)-4-Hydroxy-2-oxoglutarate. L-erythro-4-Hydroxyglutamate + 2-Oxoglutarate <=> (4R)-4-Hydroxy-2-oxoglutarate + L-Glutamate (R05052, EC 2.6.1.1). Catalysed by aspartate aminotransferase, cytoplasmic: GOT1L1 (142004210), GOT1 (142015651); aspartate aminotransferase, mitochondrial: GOT2 (142020914).
  (4R)-4-Hydroxy-2-oxoglutarate => Glyoxylate + Pyruvate. (4R)-4-Hydroxy-2-oxoglutarate <=> Pyruvate + Glyoxylate (R00471, EC 4.1.3.16). Catalysed by 4-hydroxy-2-oxoglutarate aldolase: HOGA1 (142015643).
  L-1-Pyrroline-3-hydroxy-5-carboxylate => L-erythro-4-Hydroxyglutamate. L-1-Pyrroline-3-hydroxy-5-carboxylate + NAD+ + 2 H2O <=> L-erythro-4-Hydroxyglutamate + NADH + H+ (R04444, EC 1.2.1.88). Catalysed by 1-pyrroline-5-carboxylate dehydrogenase: ALDH4A1.
  L-1-Pyrroline-3-hydroxy-5-carboxylate => L-erythro-4-Hydroxyglutamate. L-1-Pyrroline-3-hydroxy-5-carboxylate + NADP+ + 2 H2O <=> L-erythro-4-Hydroxyglutamate + NADPH + H+ (R04445, EC 1.2.1.88). Catalysed by 1-pyrroline-5-carboxylate dehydrogenase: ALDH4A1.
  D-Proline => 1-Pyrroline-2-carboxylate. D-Proline + Oxygen <=> 1-Pyrroline-2-carboxylate + Hydrogen peroxide (R02894, EC 1.4.3.3). Catalysed by D-amino-acid oxidase: DAO (142022652).
  Peptide => L-Proline. Peptide + H2O <=> L-Proline + Peptide (R00135, EC 3.4.11.5). Catalysed by cytosol aminopeptidase: LAP3 (142011994).
  trans-3-Hydroxy-L-proline => 1-Pyrroline-2-carboxylate. trans-3-Hydroxy-L-proline <=> 1-Pyrroline-2-carboxylate + H2O (R04374, EC 4.2.1.77). Catalysed by trans-L-3-hydroxyproline dehydratase: L3HYPDH (142015237).

Modules complete in this genome:
  Polyamine biosynthesis, arginine => ornithine => putrescine (M00134)
  GABA biosynthesis, eukaryotes, putrescine => GABA (M00135)
  Creatine pathway (M00047)
  Proline biosynthesis, glutamate => proline (M00015)
  Proline degradation, proline => glutamate (M00970)
  Proline metabolism (M00972)
